Organism: Dictyocaulus viviparus. Proteins placed by automatic annotation (unreviewed entries).

Sub-pathway: L-kynurenine from L-tryptophan
Step 1 of 2: tryptophan 2,3-dioxygenase (EC 1.13.11.11). Genes: DICVIV_00766 (A0A0D8YEL4)
  L-tryptophan + O2 = N-formyl-L-kynurenine [RHEA:24536]

Pathway: L-tryptophan degradation via kynurenine pathway (amino-acid degradation) in Dictyocaulus viviparus.
